Pathway: Monobactam biosynthesis - Methylovorus glucosotrophus
KEGG pathway mei00261
Organism: Methylovorus glucosotrophus (Prokaryotes > Bacteria > Betaproteobacteria > Methylovorus)
Derived from the reference map by orthology, which does not show that the pathway is active here.
Class: Metabolism > Biosynthesis of other secondary metabolites

Reactions
* L-Aspartate => 4-Phospho-L-aspartate. ATP + L-Aspartate <=> ADP + 4-Phospho-L-aspartate (R00480, EC 2.7.2.4). Catalysed by aspartate kinase: Msip34_2194.
* Sulfate => Adenylyl sulfate. ATP + Sulfate <=> Diphosphate + Adenylyl sulfate (R00529, EC 2.7.7.4). Catalysed by sulfate adenylyltransferase subunit 1: Msip34_1521; sulfate adenylyltransferase subunit 2: Msip34_1520.
* Pyruvate + L-Aspartate 4-semialdehyde => (2S,4S)-4-Hydroxy-2,3,4,5-tetrahydrodipicolinate. L-Aspartate 4-semialdehyde + Pyruvate <=> (2S,4S)-4-Hydroxy-2,3,4,5-tetrahydrodipicolinate + H2O (R10147, EC 4.3.3.7). Catalysed by 4-hydroxy-tetrahydrodipicolinate synthase: Msip34_1333, Msip34_1799.
* (2S,4S)-4-Hydroxy-2,3,4,5-tetrahydrodipicolinate => 2,3,4,5-Tetrahydrodipicolinate. 2,3,4,5-Tetrahydrodipicolinate + NAD+ + H2O <=> (2S,4S)-4-Hydroxy-2,3,4,5-tetrahydrodipicolinate + NADH + H+ (R04198, EC 1.17.1.8). Catalysed by 4-hydroxy-tetrahydrodipicolinate reductase: Msip34_1880.
* (2S,4S)-4-Hydroxy-2,3,4,5-tetrahydrodipicolinate => 2,3,4,5-Tetrahydrodipicolinate. 2,3,4,5-Tetrahydrodipicolinate + NADP+ + H2O <=> (2S,4S)-4-Hydroxy-2,3,4,5-tetrahydrodipicolinate + NADPH + H+ (R04199, EC 1.17.1.8). Catalysed by 4-hydroxy-tetrahydrodipicolinate reductase: Msip34_1880.

Other genes on the map
* Msip34_1550: aspartate-semialdehyde dehydrogenase [K00133; EC 1.2.1.11]
